Starch and sucrose metabolism - Mycoplasma amphoriforme
KEGG pathway mamp00500
Organism: Mycoplasma amphoriforme (Prokaryotes > Bacteria > Mycoplasmatota > Mycoplasma)
The steps and any description are KEGG's general ones. This genome's genes are matched to them by orthology.
Class: Metabolism > Carbohydrate metabolism

## Glycogen biosynthesis, glucose-1P => glycogen/starch (module M00854, complete in this genome)
Step 1: D-Glucose 1-phosphate => UDP-glucose. UTP + D-Glucose 1-phosphate <=> Diphosphate + UDP-glucose (R00289, EC 2.7.7.9). Catalysed by UTP--glucose-1-phosphate uridylyltransferase: MAMA39_04670.
Step 2: UDP-glucose => Amylose. Reaction R00292. No gene is listed for this step.
Step 3: From the substrate of step 1: D-Glucose 1-phosphate => ADP-glucose. ATP + D-Glucose 1-phosphate <=> Diphosphate + ADP-glucose (R00948, EC 2.7.7.27). Catalysed by glucose-1-phosphate adenylyltransferase: MAMA39_04030, MAMA39_04040.
Step 4: ADP-glucose => Amylose. ADP-glucose + Amylose <=> ADP + Amylose (R02421, EC 2.4.1.21). Catalysed by starch synthase: MAMA39_04000.
Step 5: Amylose <=> Starch (R02110, EC 2.4.1.18). Catalysed by 1,4-alpha-glucan branching enzyme: MAMA39_04010.

## Further reactions
* Starch => D-Glucose 1-phosphate. Starch + Orthophosphate <=> Amylose + D-Glucose 1-phosphate (R02111, EC 2.4.1.1). Catalysed by pullulanase: MAMA39_04020.
* D-Glucose 1-phosphate <=> D-Glucose 6-phosphate (R08639, EC 5.4.2.2). Catalysed by phosphoglucomutase: MAMA39_03990.
* D-Glucose => D-Glucose 6-phosphate. ATP + D-Glucose <=> ADP + D-Glucose 6-phosphate (R00299, EC 2.7.1.2). Catalysed by glucokinase: MAMA39_04720.
* beta-D-Glucose 1-phosphate <=> D-Glucose 6-phosphate (R11310, EC 5.4.2.6). Catalysed by beta-phosphoglucomutase: MAMA39_01480.
* D-Glucose 6-phosphate <=> D-Fructose 6-phosphate (R00771, EC 5.3.1.9). Catalysed by glucose-6-phosphate isomerase: MAMA39_04340.
* Starch <=> Dextrin + Maltose (R02112, EC 3.2.1.133). Catalysed by cyclomaltodextrinase / maltogenic alpha-amylase / neopullulanase: MAMA39_01490.
* Maltose => D-Glucose + beta-D-Glucose 1-phosphate. Maltose + Orthophosphate <=> D-Glucose + beta-D-Glucose 1-phosphate (R01555, EC 2.4.1.8). Catalysed by maltose phosphorylase: MAMA39_01500.
* Dextrin => D-Glucose. Dextrin + H2O <=> D-Glucose + Dextrin (R01791, EC 3.2.1.10). Catalysed by oligo-1,6-glucosidase: MAMA39_06550.
* Cyclomaltodextrin => Maltodextrin. Cyclomaltodextrin + H2O <=> Maltodextrin (R03122, EC 3.2.1.54). Catalysed by cyclomaltodextrinase / maltogenic alpha-amylase / neopullulanase: MAMA39_01490.
* Maltodextrin => Maltose. Maltodextrin + H2O <=> Maltose (R11262, EC 3.2.1.133). Catalysed by cyclomaltodextrinase / maltogenic alpha-amylase / neopullulanase: MAMA39_01490.
* Sucrose => D-Glucose + D-Fructose. Sucrose + H2O <=> D-Fructose + D-Glucose (R00801, EC 3.2.1.10). Catalysed by oligo-1,6-glucosidase: MAMA39_06550.
* Isomaltose => D-Glucose. Isomaltose + H2O <=> alpha-D-Glucose + D-Glucose (R01718, EC 3.2.1.10). Catalysed by oligo-1,6-glucosidase: MAMA39_06550.

## Compounds on the reference map, across all species
UDP-glucose; D-Glucose; D-Fructose 6-phosphate; Sucrose; D-Glucose 6-phosphate; D-Fructose; D-Glucose 1-phosphate; Cellobiose; Maltose; Isomaltose; Starch; Dextran; GDP-glucose; ADP-glucose; CDP-glucose; beta-D-Glucose 1-phosphate; alpha,alpha'-Trehalose 6-phosphate; Amylose; Dextrin; Cellulose; beta-D-Glucoside; 1,3-beta-D-Glucan; Cyclomaltodextrin; alpha,alpha-Trehalose; alpha-D-Glucose 1,6-bisphosphate; Levanbiose; Cellodextrin; Maltodextrin; Sucrose 6'-phosphate; Maltose 6'-phosphate; (2,1-beta-D-Fructosyl)n; 6-Phospho-beta-D-glucosyl-(1,4)-D-glucose; 3-Ketosucrose; Levan; 1-alpha-D-[(1->4)-alpha-D-Glucosyl](n-1)-alpha-D-glucopyranoside; Sucrose 6-phosphate; alpha-Maltose 1-phosphate

## Modules complete in this genome
* Glycogen biosynthesis, glucose-1P => glycogen/starch (M00854)

## Related pathways
* Glycolysis / Gluconeogenesis; Amino sugar and nucleotide sugar metabolism
